Organism: Psychrobacter pasteurii. Proteins placed by automatic annotation (unreviewed entries).

Sub-pathway: UDP-N-acetyl-alpha-D-glucosamine from N-acetyl-alpha-D-glucosamine 1-phosphate
Step 1 of 1: UDP-N-acetylglucosamine diphosphorylase (EC 2.7.7.23); glucosamine-1-phosphate N-acetyltransferase (EC 2.3.1.157). Genes: glmU_2 (A1019T_01756, A0A1R4EH06)
  N-acetyl-alpha-D-glucosamine 1-phosphate + UTP + H(+) = UDP-N-acetyl-alpha-D-glucosamine + diphosphate [RHEA:13509]
  alpha-D-glucosamine 1-phosphate + acetyl-CoA = N-acetyl-alpha-D-glucosamine 1-phosphate + CoA + H(+) [RHEA:13725]

Pathway: UDP-N-acetyl-alpha-D-glucosamine biosynthesis (nucleotide-sugar biosynthesis) in Psychrobacter pasteurii.
